IMP biosynthesis via de novo pathway in Halocalculus aciditolerans

Class: Purine metabolism. Proteins placed by automatic annotation (unreviewed entries).

Sub-pathway: 5-amino-1-(5-phospho-D-ribosyl)imidazole from N(2)-formyl-N(1)-(5-phospho-D-ribosyl)glycinamide
Step 1 of 2: phosphoribosylformylglycinamidine synthase (EC 6.3.5.3). Genes: purL (GCM10009039_14020, A0A830F5P2), purS (GCM10009039_05110, A0A830F8B7)
  N(2)-formyl-N(1)-(5-phospho-beta-D-ribosyl)glycinamide + L-glutamine + ATP + H2O = 2-formamido-N(1)-(5-O-phospho-beta-D-ribosyl)acetamidine + L-glutamate + ADP + phosphate + H(+) [RHEA:17129]
Step 1 of 2: phosphoribosylformylglycinamidine synthase (EC 6.3.5.3); glutaminase (EC 3.5.1.2). Genes: purQ (GCM10009039_05120, A0A830F2V3)
  N(2)-formyl-N(1)-(5-phospho-beta-D-ribosyl)glycinamide + L-glutamine + ATP + H2O = 2-formamido-N(1)-(5-O-phospho-beta-D-ribosyl)acetamidine + L-glutamate + ADP + phosphate + H(+) [RHEA:17129]
  L-glutamine + H2O = L-glutamate + NH4(+) [RHEA:15889]

Sub-pathway: 5-amino-1-(5-phospho-D-ribosyl)imidazole-4-carboxylate from 5-amino-1-(5-phospho-D-ribosyl)imidazole (N5-CAIR route)
Step 1 of 2: 5-(carboxyamino)imidazole ribonucleotide synthase (EC 6.3.4.18). Genes: purK (GCM10009039_19310, A0A830FCB2)
  5-amino-1-(5-phospho-beta-D-ribosyl)imidazole + hydrogencarbonate + ATP = 5-carboxyamino-1-(5-phospho-D-ribosyl)imidazole + ADP + phosphate + 2 H(+) [RHEA:19317]
Step 2 of 2: 5-(carboxyamino)imidazole ribonucleotide mutase (EC 5.4.99.18). Genes: purE (GCM10009039_19320, A0A830F776)
  5-carboxyamino-1-(5-phospho-D-ribosyl)imidazole + H(+) = 5-amino-1-(5-phospho-D-ribosyl)imidazole-4-carboxylate [RHEA:13193]

Sub-pathway: IMP from 5-formamido-1-(5-phospho-D-ribosyl)imidazole-4-carboxamide
Step 1 of 1: IMP cyclohydrolase (EC 3.5.4.10). Genes: purO (GCM10009039_29460, A0A830FN81)
  IMP + H2O = 5-formamido-1-(5-phospho-D-ribosyl)imidazole-4-carboxamide [RHEA:18445]

Sub-pathway: N(1)-(5-phospho-D-ribosyl)glycinamide from 5-phospho-alpha-D-ribose 1-diphosphate
Step 1 of 2: amidophosphoribosyltransferase (EC 2.4.2.14). Genes: purF (GCM10009039_09460, A0A830FHJ1)
  5-phospho-beta-D-ribosylamine + L-glutamate + diphosphate = 5-phospho-alpha-D-ribose 1-diphosphate + L-glutamine + H2O [RHEA:14905]
Step 2 of 2: phosphoribosylamine--glycine ligase (EC 6.3.4.13). Genes: purD (GCM10009039_09880, A0A830F1V5)
  5-phospho-beta-D-ribosylamine + glycine + ATP = N(1)-(5-phospho-beta-D-ribosyl)glycinamide + ADP + phosphate + H(+) [RHEA:17453]

Not placed at a step:
Other members. Genes: GCM10009039_05080 (A0A830F0Q1), GCM10009039_17010 (A0A830FBR6), GCM10009039_21070 (A0A830FJM1), GCM10009039_23160 (A0A830FLL6)
